Organism: Sphingomonas aurantiaca. Proteins placed by automatic annotation (unreviewed entries).

Member: glycine hydroxymethyltransferase (EC 2.1.2.1); D-alanine 2-hydroxymethyltransferase (EC 2.1.2.7). Genes: glyA (C8J26_0457, A0A2T5GS70)
  (6R)-5,10-methylene-5,6,7,8-tetrahydrofolate + glycine + H2O = (6S)-5,6,7,8-tetrahydrofolate + L-serine [RHEA:15481]
  (6R)-5,10-methylene-5,6,7,8-tetrahydrofolate + D-alanine + H2O = 2-methylserine + (6S)-5,6,7,8-tetrahydrofolate [RHEA:10064]
Member: methylenetetrahydrofolate reductase (NADH) (EC 1.5.1.54); methylenetetrahydrofolate reductase [NAD(P)H] (EC 1.5.1.20). Genes: C8J26_1159 (A0A2T5GND3)
  (6S)-5-methyl-5,6,7,8-tetrahydrofolate + NAD(+) = (6R)-5,10-methylene-5,6,7,8-tetrahydrofolate + NADH + H(+) [RHEA:19821]
Member: formate--tetrahydrofolate ligase (EC 6.3.4.3). Genes: fhs (C8J26_3347, A0A2T5GI85)
  (6S)-5,6,7,8-tetrahydrofolate + formate + ATP = (6R)-10-formyltetrahydrofolate + ADP + phosphate [RHEA:20221]
Member: methylenetetrahydrofolate dehydrogenase (NADP(+)) (EC 1.5.1.5); methenyltetrahydrofolate cyclohydrolase (EC 3.5.4.9). Genes: folD (C8J26_1879, A0A2T5GLI5)
  (6R)-5,10-methylene-5,6,7,8-tetrahydrofolate + NADP(+) = (6R)-5,10-methenyltetrahydrofolate + NADPH [RHEA:22812]
  (6R)-5,10-methenyltetrahydrofolate + H2O = (6R)-10-formyltetrahydrofolate + H(+) [RHEA:23700]

Pathway: tetrahydrofolate interconversion (one-carbon metabolism) in Sphingomonas aurantiaca.
